A KEGG organism pathway
Organism: Streptococcus pneumoniae INV200 (serotype 14) (Prokaryotes > Bacteria > Bacilli > Streptococcus)
The steps and any description are KEGG's general ones. This genome's genes are matched to them by orthology.

## Interactions and regulation (reference wiring, genes placed by orthology)
  Key: -> activation, -| inhibition, => induced expression, =| repressed expression, --- binding, -+- dissociation, ..> indirect effect, -/- lost interaction, ... state change.
  SPNINV200_11110 [iscS]/SPNINV200_07790 [iscS] -> thiI

## Genes
  SPNINV200_11110: putative cysteine desulfurase [K04487; EC 2.8.1.7]
  SPNINV200_07790: putative cysteine desulfhydrase [K04487; EC 2.8.1.7]
  SPNINV200_01180: putative tRNA (5-methylaminomethyl-2-thiouridylate)-methyltransferase [K00566; EC 2.8.1.13]
  thiI (SPNINV200_07800): putative thiamine biosynthesis protein [K03151; EC 2.8.1.4]

Name of this pathway: Sulfur relay system - Streptococcus pneumoniae INV200 (serotype 14)
KEGG pathway snv04122
Class: Genetic Information Processing > Folding, sorting and degradation
